# Fatty acid biosynthesis - Amborella trichopoda
KEGG pathway atr00061
Organism: Amborella trichopoda (Eukaryotes > Plants > Basal angiosperms > Amborella family)
Genes are placed on KEGG's reference pathway by orthology. The organism may not use every step.
Class: Metabolism > Lipid metabolism

[Fatty acid biosynthesis, elongation (module M00083, complete in this genome)]
1. Acetyl-[acyl-carrier protein] + Malonyl-[acyl-carrier protein] => Acetoacetyl-[acp]. Acetyl-[acyl-carrier protein] + Malonyl-[acyl-carrier protein] <=> Acetoacetyl-[acp] + CO2 + Acyl-carrier protein (R04355, EC 2.3.1.179). Catalysed by 3-oxoacyl-[acyl-carrier-protein] synthase II: 18429734, FAB1 (18433726), KASI (18435228).
2. Acetoacetyl-[acp] <=> (3R)-3-Hydroxybutanoyl-[acyl-carrier protein]. (3R)-3-Hydroxybutanoyl-[acyl-carrier protein] + NADP+ <=> Acetoacetyl-[acp] + NADPH + H+ (R04533, EC 1.1.1.100). Catalysed by 3-oxoacyl-[acyl-carrier protein] reductase: 18421444, 18435010.
3. (3R)-3-Hydroxybutanoyl-[acyl-carrier protein] <=> But-2-enoyl-[acyl-carrier protein]. (3R)-3-Hydroxybutanoyl-[acyl-carrier protein] <=> But-2-enoyl-[acyl-carrier protein] + H2O (R04428, EC 4.2.1.59). Catalysed by 3-hydroxyacyl-[acyl-carrier-protein] dehydratase: 18421991.
4. But-2-enoyl-[acyl-carrier protein] <=> Butyryl-[acp]. Butyryl-[acp] + NAD+ <=> But-2-enoyl-[acyl-carrier protein] + NADH + H+ (R04429, EC 1.3.1.9). Catalysed by enoyl-[acyl-carrier protein] reductase I: MOD1 (18439789). Alternatively: Butyryl-[acp] + NADP+ <=> But-2-enoyl-[acyl-carrier protein] + NADPH + H+ (R04430, EC 1.3.1.10, 1.3.1.-). Catalysed by enoyl-[acyl-carrier protein] reductase I: MOD1; mitochondrial enoyl-[acyl-carrier protein] reductase / trans-2-enoyl-CoA reductase: 18423619, 18423626, 18423627.
5. Butyryl-[acp] + Malonyl-[acyl-carrier protein] => 3-Oxohexanoyl-[acp]. Butyryl-[acp] + Malonyl-[acyl-carrier protein] <=> 3-Oxohexanoyl-[acp] + CO2 + Acyl-carrier protein (R04952, EC 2.3.1.179). Catalysed by 3-oxoacyl-[acyl-carrier-protein] synthase II: 18429734, FAB1, KASI.
6. 3-Oxohexanoyl-[acp] <=> (3R)-3-Hydroxyhexanoyl-[acyl-carrier protein]. (3R)-3-Hydroxyhexanoyl-[acyl-carrier protein] + NADP+ <=> 3-Oxohexanoyl-[acp] + NADPH + H+ (R04953, EC 1.1.1.100). Catalysed by 3-oxoacyl-[acyl-carrier protein] reductase: 18421444, 18435010.
7. (3R)-3-Hydroxyhexanoyl-[acyl-carrier protein] <=> trans-Hex-2-enoyl-[acp]. (3R)-3-Hydroxyhexanoyl-[acyl-carrier protein] <=> trans-Hex-2-enoyl-[acp] + H2O (R04954, EC 4.2.1.59). Catalysed by 3-hydroxyacyl-[acyl-carrier-protein] dehydratase: 18421991.
8. trans-Hex-2-enoyl-[acp] <=> Hexanoyl-[acp]. Hexanoyl-[acp] + NAD+ <=> trans-Hex-2-enoyl-[acp] + NADH + H+ (R04955, EC 1.3.1.9). Catalysed by enoyl-[acyl-carrier protein] reductase I: MOD1. Alternatively: Hexanoyl-[acp] + NADP+ <=> trans-Hex-2-enoyl-[acp] + NADPH + H+ (R04956, EC 1.3.1.10, 1.3.1.-). Catalysed by enoyl-[acyl-carrier protein] reductase I: MOD1; mitochondrial enoyl-[acyl-carrier protein] reductase / trans-2-enoyl-CoA reductase: 18423619, 18423626, 18423627.
9. Hexanoyl-[acp] + Malonyl-[acyl-carrier protein] => 3-Oxooctanoyl-[acp]. Hexanoyl-[acp] + Malonyl-[acyl-carrier protein] <=> 3-Oxooctanoyl-[acp] + CO2 + Acyl-carrier protein (R04957, EC 2.3.1.179). Catalysed by 3-oxoacyl-[acyl-carrier-protein] synthase II: 18429734, FAB1, KASI.
10. 3-Oxooctanoyl-[acp] <=> (3R)-3-Hydroxyoctanoyl-[acyl-carrier protein]. (3R)-3-Hydroxyoctanoyl-[acyl-carrier protein] + NADP+ <=> 3-Oxooctanoyl-[acp] + NADPH + H+ (R04536, EC 1.1.1.100). Catalysed by 3-oxoacyl-[acyl-carrier protein] reductase: 18421444, 18435010.
11. (3R)-3-Hydroxyoctanoyl-[acyl-carrier protein] <=> trans-Oct-2-enoyl-[acp]. (3R)-3-Hydroxyoctanoyl-[acyl-carrier protein] <=> trans-Oct-2-enoyl-[acp] + H2O (R04537, EC 4.2.1.59). Catalysed by 3-hydroxyacyl-[acyl-carrier-protein] dehydratase: 18421991.
12. trans-Oct-2-enoyl-[acp] <=> Octanoyl-[acp]. Octanoyl-[acp] + NAD+ <=> trans-Oct-2-enoyl-[acp] + NADH + H+ (R04958, EC 1.3.1.9). Catalysed by enoyl-[acyl-carrier protein] reductase I: MOD1. Alternatively: Octanoyl-[acp] + NADP+ <=> trans-Oct-2-enoyl-[acp] + NADPH + H+ (R04959, EC 1.3.1.10, 1.3.1.-). Catalysed by enoyl-[acyl-carrier protein] reductase I: MOD1; mitochondrial enoyl-[acyl-carrier protein] reductase / trans-2-enoyl-CoA reductase: 18423619, 18423626, 18423627.
13. Octanoyl-[acp] + Malonyl-[acyl-carrier protein] => 3-Oxodecanoyl-[acp]. Octanoyl-[acp] + Malonyl-[acyl-carrier protein] <=> 3-Oxodecanoyl-[acp] + CO2 + Acyl-carrier protein (R04960, EC 2.3.1.179). Catalysed by 3-oxoacyl-[acyl-carrier-protein] synthase II: 18429734, FAB1, KASI.
14. 3-Oxodecanoyl-[acp] <=> (3R)-3-Hydroxydecanoyl-[acyl-carrier protein]. (3R)-3-Hydroxydecanoyl-[acyl-carrier protein] + NADP+ <=> 3-Oxodecanoyl-[acp] + NADPH (R04534, EC 1.1.1.100). Catalysed by 3-oxoacyl-[acyl-carrier protein] reductase: 18421444, 18435010.
15. (3R)-3-Hydroxydecanoyl-[acyl-carrier protein] <=> trans-Dec-2-enoyl-[acp]. (3R)-3-Hydroxydecanoyl-[acyl-carrier protein] <=> trans-Dec-2-enoyl-[acp] + H2O (R04535, EC 4.2.1.59). Catalysed by 3-hydroxyacyl-[acyl-carrier-protein] dehydratase: 18421991.
16. trans-Dec-2-enoyl-[acp] <=> Decanoyl-[acp]. Decanoyl-[acp] + NAD+ <=> trans-Dec-2-enoyl-[acp] + NADH + H+ (R04961, EC 1.3.1.9). Catalysed by enoyl-[acyl-carrier protein] reductase I: MOD1. Alternatively: Decanoyl-[acp] + NADP+ <=> trans-Dec-2-enoyl-[acp] + NADPH + H+ (R04962, EC 1.3.1.10, 1.3.1.-). Catalysed by enoyl-[acyl-carrier protein] reductase I: MOD1; mitochondrial enoyl-[acyl-carrier protein] reductase / trans-2-enoyl-CoA reductase: 18423619, 18423626, 18423627.
17. Decanoyl-[acp] + Malonyl-[acyl-carrier protein] => 3-Oxododecanoyl-[acp]. Decanoyl-[acp] + Malonyl-[acyl-carrier protein] <=> 3-Oxododecanoyl-[acp] + CO2 + Acyl-carrier protein (R04963, EC 2.3.1.179). Catalysed by 3-oxoacyl-[acyl-carrier-protein] synthase II: 18429734, FAB1, KASI.
18. 3-Oxododecanoyl-[acp] <=> (3R)-3-Hydroxydodecanoyl-[acyl-carrier protein]. (3R)-3-Hydroxydodecanoyl-[acyl-carrier protein] + NADP+ <=> 3-Oxododecanoyl-[acp] + NADPH + H+ (R04964, EC 1.1.1.100). Catalysed by 3-oxoacyl-[acyl-carrier protein] reductase: 18421444, 18435010.
19. (3R)-3-Hydroxydodecanoyl-[acyl-carrier protein] <=> trans-Dodec-2-enoyl-[acp]. (3R)-3-Hydroxydodecanoyl-[acyl-carrier protein] <=> trans-Dodec-2-enoyl-[acp] + H2O (R04965, EC 4.2.1.59). Catalysed by 3-hydroxyacyl-[acyl-carrier-protein] dehydratase: 18421991.
20. trans-Dodec-2-enoyl-[acp] <=> Dodecanoyl-[acyl-carrier protein]. Dodecanoyl-[acyl-carrier protein] + NAD+ <=> trans-Dodec-2-enoyl-[acp] + NADH + H+ (R04724, EC 1.3.1.9). Catalysed by enoyl-[acyl-carrier protein] reductase I: MOD1. Alternatively: Dodecanoyl-[acyl-carrier protein] + NADP+ <=> trans-Dodec-2-enoyl-[acp] + NADPH + H+ (R04725, EC 1.3.1.10, 1.3.1.-). Catalysed by enoyl-[acyl-carrier protein] reductase I: MOD1; mitochondrial enoyl-[acyl-carrier protein] reductase / trans-2-enoyl-CoA reductase: 18423619, 18423626, 18423627.
21. Dodecanoyl-[acyl-carrier protein] + Malonyl-[acyl-carrier protein] => 3-Oxotetradecanoyl-[acp]. Dodecanoyl-[acyl-carrier protein] + Malonyl-[acyl-carrier protein] <=> 3-Oxotetradecanoyl-[acp] + CO2 + Acyl-carrier protein (R04726, EC 2.3.1.179). Catalysed by 3-oxoacyl-[acyl-carrier-protein] synthase II: 18429734, FAB1, KASI.
22. 3-Oxotetradecanoyl-[acp] <=> (3R)-3-Hydroxytetradecanoyl-[acyl-carrier protein]. (3R)-3-Hydroxytetradecanoyl-[acyl-carrier protein] + NADP+ <=> 3-Oxotetradecanoyl-[acp] + NADPH + H+ (R04566, EC 1.1.1.100). Catalysed by 3-oxoacyl-[acyl-carrier protein] reductase: 18421444, 18435010.
23. (3R)-3-Hydroxytetradecanoyl-[acyl-carrier protein] <=> trans-Tetradec-2-enoyl-[acp]. (3R)-3-Hydroxytetradecanoyl-[acyl-carrier protein] <=> trans-Tetradec-2-enoyl-[acp] + H2O (R04568, EC 4.2.1.59). Catalysed by 3-hydroxyacyl-[acyl-carrier-protein] dehydratase: 18421991.
24. trans-Tetradec-2-enoyl-[acp] <=> Tetradecanoyl-[acp]. Tetradecanoyl-[acp] + NAD+ <=> trans-Tetradec-2-enoyl-[acp] + NADH + H+ (R04966, EC 1.3.1.9). Catalysed by enoyl-[acyl-carrier protein] reductase I: MOD1. Alternatively: Tetradecanoyl-[acp] + NADP+ <=> trans-Tetradec-2-enoyl-[acp] + NADPH + H+ (R04967, EC 1.3.1.10, 1.3.1.-). Catalysed by enoyl-[acyl-carrier protein] reductase I: MOD1; mitochondrial enoyl-[acyl-carrier protein] reductase / trans-2-enoyl-CoA reductase: 18423619, 18423626, 18423627.
25. Tetradecanoyl-[acp] + Malonyl-[acyl-carrier protein] => 3-Oxohexadecanoyl-[acp]. Tetradecanoyl-[acp] + Malonyl-[acyl-carrier protein] <=> 3-Oxohexadecanoyl-[acp] + CO2 + Acyl-carrier protein (R04968, EC 2.3.1.179). Catalysed by 3-oxoacyl-[acyl-carrier-protein] synthase II: 18429734, FAB1, KASI.
26. 3-Oxohexadecanoyl-[acp] <=> (3R)-3-Hydroxypalmitoyl-[acyl-carrier protein]. (3R)-3-Hydroxypalmitoyl-[acyl-carrier protein] + NADP+ <=> 3-Oxohexadecanoyl-[acp] + NADPH + H+ (R04543, EC 1.1.1.100). Catalysed by 3-oxoacyl-[acyl-carrier protein] reductase: 18421444, 18435010.
27. (3R)-3-Hydroxypalmitoyl-[acyl-carrier protein] <=> trans-Hexadec-2-enoyl-[acp]. (3R)-3-Hydroxypalmitoyl-[acyl-carrier protein] <=> trans-Hexadec-2-enoyl-[acp] + H2O (R04544, EC 4.2.1.59). Catalysed by 3-hydroxyacyl-[acyl-carrier-protein] dehydratase: 18421991.
28. trans-Hexadec-2-enoyl-[acp] <=> Hexadecanoyl-[acp]. Hexadecanoyl-[acp] + NAD+ <=> trans-Hexadec-2-enoyl-[acp] + NADH + H+ (R04969, EC 1.3.1.9). Catalysed by enoyl-[acyl-carrier protein] reductase I: MOD1. Alternatively: Hexadecanoyl-[acp] + NADP+ <=> trans-Hexadec-2-enoyl-[acp] + NADPH + H+ (R04970, EC 1.3.1.10, 1.3.1.-). Catalysed by enoyl-[acyl-carrier protein] reductase I: MOD1; mitochondrial enoyl-[acyl-carrier protein] reductase / trans-2-enoyl-CoA reductase: 18423619, 18423626, 18423627.

[Fatty acid biosynthesis, initiation (module M00082, complete in this genome)]
1. Acetyl-CoA <=> Malonyl-CoA. ATP + Acetyl-CoA + HCO3- <=> ADP + Orthophosphate + Malonyl-CoA (R00742, EC 6.4.1.2). Catalysed by acetyl-CoA carboxylase, biotin carboxylase subunit: 18427080, 18440765; acetyl-CoA carboxylase carboxyl transferase subunit alpha: 18423058, CAC3 (18437818); acetyl-CoA carboxylase carboxyl transferase subunit beta: accD (2546605); acetyl-CoA carboxylase biotin carboxyl carrier protein: 18427947, 18437208; acetyl-CoA carboxylase / biotin carboxylase 1: ACC1 (18422110).
2. Malonyl-CoA => Malonyl-[acyl-carrier protein]. Malonyl-CoA + Acyl-carrier protein <=> CoA + Malonyl-[acyl-carrier protein] (R01626, EC 2.3.1.39). Catalysed by [acyl-carrier-protein] S-malonyltransferase: EMB3147 (18423701).
3. From the substrate of step 1: Acetyl-CoA => Acetyl-[acyl-carrier protein]. Reaction R01624. No gene is listed for this step.
4. Acetyl-[acyl-carrier protein] + Malonyl-[acyl-carrier protein] => Acetoacetyl-[acp]. Reaction R04355 (18429734, FAB1, KASI), as in step 1 of module M00083.
- Alternative to steps 3-4: Acetyl-CoA + Malonyl-[acyl-carrier protein] => Acetoacetyl-[acp]. Acetyl-CoA + Malonyl-[acyl-carrier protein] <=> Acetoacetyl-[acp] + CoA + CO2 (R10707, EC 2.3.1.180). Catalysed by 3-oxoacyl-[acyl-carrier-protein] synthase III: 18432585.

[Further reactions]
- Hexadecanoic acid => Palmitoyl-CoA. ATP + Hexadecanoic acid + CoA <=> AMP + Palmitoyl-CoA + Diphosphate (R01280, EC 6.2.1.3). Catalysed by long-chain-fatty-acid---CoA ligase: 18425966, 18431294, 18431297, 18436747, LACS4 (18440346), 18440881, LACS2 (18445990), LACS8 (18447598).
- Acyl-[acyl-carrier protein] + Malonyl-[acyl-carrier protein] => 3-Oxoacyl-[acyl-carrier protein]. Acyl-[acyl-carrier protein] + Malonyl-[acyl-carrier protein] <=> 3-Oxoacyl-[acyl-carrier protein] + CO2 + Acyl-carrier protein (R02768, EC 2.3.1.179). Catalysed by 3-oxoacyl-[acyl-carrier-protein] synthase II: 18429734, FAB1, KASI.
- 3-Oxoacyl-[acyl-carrier protein] <=> (3R)-3-Hydroxyacyl-[acyl-carrier protein]. (3R)-3-Hydroxyacyl-[acyl-carrier protein] + NADP+ <=> 3-Oxoacyl-[acyl-carrier protein] + NADPH + H+ (R02767, EC 1.1.1.100). Catalysed by 3-oxoacyl-[acyl-carrier protein] reductase: 18421444, 18435010.
- (3R)-3-Hydroxyacyl-[acyl-carrier protein] <=> trans-2,3-Dehydroacyl-[acyl-carrier protein]. (3R)-3-Hydroxyacyl-[acyl-carrier protein] <=> trans-2,3-Dehydroacyl-[acyl-carrier protein] + H2O (R10208, EC 4.2.1.59). Catalysed by 3-hydroxyacyl-[acyl-carrier-protein] dehydratase: 18421991.
- trans-2,3-Dehydroacyl-[acyl-carrier protein] <=> Acyl-[acyl-carrier protein]. Acyl-[acyl-carrier protein] + NAD+ <=> trans-2,3-Dehydroacyl-[acyl-carrier protein] + NADH + H+ (R01403, EC 1.3.1.9). Catalysed by enoyl-[acyl-carrier protein] reductase I: MOD1.
- trans-2,3-Dehydroacyl-[acyl-carrier protein] <=> Acyl-[acyl-carrier protein]. Acyl-[acyl-carrier protein] + NADP+ <=> trans-2,3-Dehydroacyl-[acyl-carrier protein] + NADPH + H+ (R01404, EC 1.3.1.10, 1.3.1.-). Catalysed by enoyl-[acyl-carrier protein] reductase I: MOD1; mitochondrial enoyl-[acyl-carrier protein] reductase / trans-2-enoyl-CoA reductase: 18423619, 18423626, 18423627.
- Hexadecanoyl-[acp] + Malonyl-[acyl-carrier protein] => 3-Oxostearoyl-[acp]. Hexadecanoyl-[acp] + Malonyl-[acyl-carrier protein] <=> 3-Oxostearoyl-[acp] + Acyl-carrier protein + CO2 (R07762, EC 2.3.1.179). Catalysed by 3-oxoacyl-[acyl-carrier-protein] synthase II: 18429734, FAB1, KASI.
- 3-Oxostearoyl-[acp] <=> (3R)-3-Hydroxyoctadecanoyl-[acyl-carrier protein]. 3-Oxostearoyl-[acp] + NADPH + H+ <=> (3R)-3-Hydroxyoctadecanoyl-[acyl-carrier protein] + NADP+ (R07763, EC 1.1.1.100). Catalysed by 3-oxoacyl-[acyl-carrier protein] reductase: 18421444, 18435010.
- (3R)-3-Hydroxyoctadecanoyl-[acyl-carrier protein] <=> (2E)-Octadecenoyl-[acp]. (3R)-3-Hydroxyoctadecanoyl-[acyl-carrier protein] <=> (2E)-Octadecenoyl-[acp] + H2O (R07764, EC 2.3.1.-, 4.2.1.-). Catalysed by 3-hydroxyacyl-[acyl-carrier-protein] dehydratase: 18421991.
- (2E)-Octadecenoyl-[acp] <=> Octadecanoyl-[acyl-carrier protein]. (2E)-Octadecenoyl-[acp] + NADH + H+ <=> Octadecanoyl-[acyl-carrier protein] + NAD+ (R07765, EC 1.3.1.9). Catalysed by enoyl-[acyl-carrier protein] reductase I: MOD1.
- Octadecanoyl-[acyl-carrier protein] => Oleoyl-[acyl-carrier protein]. Octadecanoyl-[acyl-carrier protein] + 2 Reduced ferredoxin + Oxygen + 2 H+ <=> Oleoyl-[acyl-carrier protein] + 2 Oxidized ferredoxin + 2 H2O (R03370, EC 1.14.19.2). Catalysed by acyl-[acyl-carrier protein] desaturase: 18424109, 18424110, 18424112, 18443317, 18447305.
- Oleoyl-[acyl-carrier protein] => (9Z)-Octadecenoic acid. Oleoyl-[acyl-carrier protein] + H2O <=> Acyl-carrier protein + (9Z)-Octadecenoic acid (R02814, EC 3.1.2.14). Catalysed by fatty acyl-ACP thioesterase A: 18425937.
- Octadecanoyl-[acyl-carrier protein] => Octadecanoic acid. Octadecanoyl-[acyl-carrier protein] + H2O <=> Acyl-carrier protein + Octadecanoic acid (R08163, EC 3.1.2.14). Catalysed by fatty acyl-ACP thioesterase A: 18425937.
- Octanoyl-[acp] => Octanoic acid. Octanoyl-[acp] + H2O <=> Acyl-carrier protein + Octanoic acid (R08157, EC 3.1.2.21). Catalysed by fatty acyl-ACP thioesterase B: FATB (18434274), 18434284.
- Decanoyl-[acp] => Decanoic acid. Decanoyl-[acp] + H2O <=> Acyl-carrier protein + Decanoic acid (R08158, EC 3.1.2.21). Catalysed by fatty acyl-ACP thioesterase B: FATB, 18434284.
- Dodecanoyl-[acyl-carrier protein] => Dodecanoic acid. Dodecanoyl-[acyl-carrier protein] + H2O <=> Acyl-carrier protein + Dodecanoic acid (R04014, EC 3.1.2.14, 3.1.2.21). Catalysed by fatty acyl-ACP thioesterase B: FATB, 18434284.
- Tetradecanoyl-[acp] => Tetradecanoic acid. Tetradecanoyl-[acp] + H2O <=> Acyl-carrier protein + Tetradecanoic acid (R08159, EC 3.1.2.14). Catalysed by fatty acyl-ACP thioesterase B: FATB, 18434284.
- Hexadecanoyl-[acp] => Hexadecanoic acid. Hexadecanoyl-[acp] + H2O <=> Acyl-carrier protein + Hexadecanoic acid (R01706, EC 3.1.2.14). Catalysed by fatty acyl-ACP thioesterase B: FATB, 18434284.
- Hexadecanoyl-[acp] => Hexadecenoyl-[acyl-carrier protein]. Hexadecanoyl-[acp] + 2 Reduced ferredoxin + Oxygen + 2 H+ <=> Hexadecenoyl-[acyl-carrier protein] + 2 Oxidized ferredoxin + 2 H2O (R08161, EC 1.14.19.2). Catalysed by acyl-[acyl-carrier protein] desaturase: 18424109, 18424110, 18424112, 18443317, 18447305.
- Hexadecenoyl-[acyl-carrier protein] => (9Z)-Hexadecenoic acid. Hexadecenoyl-[acyl-carrier protein] + H2O <=> Acyl-carrier protein + (9Z)-Hexadecenoic acid (R08162, EC 3.1.2.14). Catalysed by fatty acyl-ACP thioesterase A: 18425937.
- Long-chain fatty acid => Long-chain acyl-CoA. ATP + Long-chain fatty acid + CoA <=> AMP + Diphosphate + Long-chain acyl-CoA (R00390, EC 6.2.1.3). Catalysed by long-chain-fatty-acid---CoA ligase: 18425966, 18431294, 18431297, 18436747, LACS4, 18440881, LACS2, LACS8.
- Malonate => Malonyl-CoA. ATP + Malonate + CoA <=> AMP + Diphosphate + Malonyl-CoA (R12300, EC 6.2.1.76, 6.2.1.-). Catalysed by malonyl-CoA/methylmalonyl-CoA synthetase: 18426654, 18426668.
- Long-chain acyl-[acyl-carrier protein] => Long-chain fatty acid. Long-chain acyl-[acyl-carrier protein] + H2O <=> Acyl-carrier protein + Long-chain fatty acid (R12329, EC 3.1.2.14, 3.1.2.21). Catalysed by fatty acyl-ACP thioesterase B: FATB, 18434284; fatty acyl-ACP thioesterase A: 18425937.

[Other genes on the map]
- MTACP-1 (105420031): acyl carrier protein 1, mitochondrial [K03955]
- MTACP2 (18433259): acyl carrier protein 2, mitochondrial [K03955]
- 18441309: uncharacterized protein LOC18441309 [K03955]

[Modules complete in this genome]
- beta-Oxidation, acyl-CoA synthesis (M00086)
- Fatty acid biosynthesis, initiation (M00082)
- Fatty acid biosynthesis, elongation (M00083)
